# Biosynthesis of various antibiotics - Corynebacterium wankanglinii
KEGG pathway cwk00998
Organism: Corynebacterium wankanglinii (Prokaryotes > Bacteria > Actinomycetota > Corynebacterium)
Derived from the reference map by orthology, which does not show that the pathway is active here.
Class: Metabolism > Biosynthesis of other secondary metabolites

[Reactions]
  Anthraniloyl-CoA => 2-Methylquinolin-4-ol. Anthraniloyl-CoA + 2 Malonyl-CoA <=> 2-Methylquinolin-4-ol + 3 CO2 + 3 CoA (R12049, EC 2.3.1.-). Catalysed by acyl carrier protein: IA203_08595.
  O-Phospho-L-serine => N-[(2S)-2-Amino-2-carboxyethyl]-L-glutamate. O-Phospho-L-serine + L-Glutamate <=> N-[(2S)-2-Amino-2-carboxyethyl]-L-glutamate + Orthophosphate (R11705, EC 2.5.1.140). Catalysed by N-(2-amino-2-carboxyethyl)-L-glutamate synthase: IA203_05800.
